Phytohormone action > ethylene > biosynthesis > regulatory substrate adaptor of CUL3-BTB E3 ubiquitin ligase (ETO)
Zea mays, MapMan bin assignment (PLAZA 5.0)

Identifier: 11.5.1.3
Parent bin: Phytohormone action > ethylene > biosynthesis

Genes assigned to this bin (5):
LOC100279911, LOC100281454, LOC100501097, LOC103634507, Zm00001eb396900
